Trehalose biosynthesis I

Organism: Lupinus angustifolius
Source: Plant Reactome R-LAN-1119516; GO: trehalose biosynthetic process (GO:0005992)

Inferred computationally, by protein orthology, from the curated rice pathway; names of forms and residue numbers follow that pathway's proteins.

Part of: Carbohydrate metabolism

Steps in order:

Step 1. alpha,alpha-trehalose-phosphate synthase (UDP-forming)
Inputs: G6P + UDP-Glc
Outputs: UDP + αα-T6P + H+
Compartment: cytosol
Enzyme or catalyst: alpha,alpha-trehalose-phosphate synthase (UDP-forming), alpha,alpha-trehalose-phosphate synthase (UDP-forming) activity (EC 2.4.1.15)
Where:
  G6P = alpha-D-glucose 6-phosphate(2-)
  UDP-Glc = UDP-alpha-D-glucose(2-)
  αα-T6P = alpha,alpha-trehalose 6-phosphate
  alpha,alpha-trehalose-phosphate synthase (UDP-forming) = any of Homologues of trehalose-6-phosphate synthase (LOC_OS03G12360.1), Homologues of trehalose-6-phosphate synthase (LOC_OS05G44210.1), Homologues of trehalose-6-phosphate synthase (LOC_OS09G20990.1), Homologues of trehalose-6-phosphate synthase (LOC_OS02G54820.1)
  Homologues of trehalose-6-phosphate synthase (LOC_OS03G12360.1) = any of LOC109359452, LOC109331906, LOC109349724
  Homologues of trehalose-6-phosphate synthase (LOC_OS05G44210.1) = any of LOC109356573, LOC109325952, LOC109360717, TanjilG_02228
  Homologues of trehalose-6-phosphate synthase (LOC_OS09G20990.1) = any of LOC109331309, LOC109332943, LOC109337769
  Homologues of trehalose-6-phosphate synthase (LOC_OS02G54820.1) = any of LOC109362584, LOC109346840
Followed by: step 2

Step 2. Trehalose-phosphatase
Inputs: αα-T6P + H2O
Outputs: alpha,alpha'-trehalose + Pi
Compartment: cytosol
Enzyme or catalyst: LOC109325751, trehalose-phosphatase activity (EC 3.1.3.12)

Genes (13): LOC109325751, LOC109325952, LOC109331309, LOC109331906, LOC109332943, LOC109337769, LOC109346840, LOC109349724, LOC109356573, LOC109359452, LOC109360717, LOC109362584, TanjilG_02228